Fatty acid biosynthesis in Leucobacter triazinivorans

Class: Lipid metabolism. Proteins placed by automatic annotation (unreviewed entries).

Member: beta-ketoacyl-[acyl-carrier-protein] synthase III (EC 2.3.1.180). Genes: fabH (EVS81_00350, A0A4P6KDK5)
  malonyl-[ACP] + acetyl-CoA + H(+) = 3-oxobutanoyl-[ACP] + CO2 + CoA [RHEA:12080]
Member: beta-ketoacyl-[acyl-carrier-protein] synthase I (EC 2.3.1.41); beta-ketoacyl-[acyl-carrier-protein] synthase II (EC 2.3.1.179). Genes: EVS81_00340 (A0A4P6KBI4)
  a fatty acyl-[ACP] + malonyl-[ACP] + H(+) = a 3-oxoacyl-[ACP] + holo-[ACP] + CO2 [RHEA:22836]
  (9Z)-hexadecenoyl-[ACP] + malonyl-[ACP] + H(+) = 3-oxo-(11Z)-octadecenoyl-[ACP] + holo-[ACP] + CO2 [RHEA:55040]
Other members. Genes: acpP (EVS81_00345, A0A4P6KBK4), EVS81_08335 (A0A4P6KEP1)
